Minicystis-rosea (paromita98/RECONSTRUCTION-OF-GENOME-SCALE-METABOLIC-MODEL): histamine degradation
Organism: Minicystis rosea
29 reactions and 11 genes.

- H2O + NADP + 2,5-Dioxopentanoate ⇌ 2 H+ + 2-Oxoglutarate + NADPH in the cytosol. 2,5-dioxopentanoate:NADP+ 5-oxidoreductase (EC 1.2.1.3, 1.1.1.70), encoded by NZ_CP016211_1_13020387_13018873 or NZ_CP016211_1_14442815_14441388 or NZ_CP016211_1_15517313_15515907 or NZ_CP016211_1_2847230_2848525 or NZ_CP016211_1_6107594_6108952 or NZ_CP016211_1_6728941_6727532.
- H2O + NAD + Acetaldehyde → 2 H+ + NADH + Acetate in the cytosol. Acetaldehyde:NAD+ oxidoreductase (EC 1.2.1.3, 1.1.1.70), encoded by NZ_CP016211_1_13020387_13018873 or NZ_CP016211_1_15517313_15515907 or NZ_CP016211_1_2847230_2848525 or NZ_CP016211_1_6107594_6108952 or NZ_CP016211_1_6728941_6727532.
- 2 H+ + NADH + beta-Alanine ⇌ H2O + NAD + 3-Aminopropanal in the cytosol. 3-aminopropanal:NAD+ oxidoreductase (EC 1.2.1.3, 1.1.1.70), encoded by NZ_CP016211_1_13020387_13018873 or NZ_CP016211_1_14442815_14441388 or NZ_CP016211_1_15517313_15515907 or NZ_CP016211_1_2847230_2848525 or NZ_CP016211_1_6107594_6108952 or NZ_CP016211_1_6728941_6727532.
- H2O + O2 + Putrescine → H2O2 + NH3 + 4-Aminobutanal in the cytosol. Putrescine:oxygen oxidoreductase (deaminating) (EC 1.4.3.22), no gene assigned.
- H2O + NADP + 4-Aminobutanal → 2 H+ + NADPH + GABA in the cytosol. 4-Aminobutyraldehyde:NAD+ oxidoreductase (EC 1.2.1.3, 1.1.1.70), encoded by NZ_CP016211_1_13020387_13018873 or NZ_CP016211_1_15517313_15515907 or NZ_CP016211_1_2847230_2848525 or NZ_CP016211_1_6107594_6108952 or NZ_CP016211_1_6728941_6727532.
- H2O + NAD + 4-Aminobutanal → 2 H+ + NADH + GABA in the cytosol. 4-aminobutanal:NAD+ 1-oxidoreductase (EC 1.2.1.3, 1.1.1.70), encoded by NZ_CP016211_1_13020387_13018873 or NZ_CP016211_1_14442815_14441388 or NZ_CP016211_1_15517313_15515907 or NZ_CP016211_1_2847230_2848525 or NZ_CP016211_1_6107594_6108952 or NZ_CP016211_1_6728941_6727532.
- H2O + NAD + D-Glyceraldehyde → 2 H+ + NADH + Glycerate in the cytosol. D-Glyceraldehyde:NAD+ oxidoreductase (EC 1.2.1.3, 1.1.1.70), encoded by NZ_CP016211_1_13020387_13018873 or NZ_CP016211_1_15517313_15515907 or NZ_CP016211_1_2847230_2848525 or NZ_CP016211_1_6107594_6108952 or NZ_CP016211_1_6728941_6727532.
- H2O + O2 + Histamine → H2O2 + NH3 + Imidazole acetaldehyde in the cytosol. 1H-Imidazole-4-ethanamine:oxygen oxidoreductase (deaminating) (copper-containing) (EC 1.4.3.22), no gene assigned.
- H2O + NAD + Imidazole acetaldehyde ⇌ 2 H+ + NADH + 4-Imidazoleacetate in the cytosol. Imidazole acetaldehyde:NAD+ oxidoreductase (EC 1.2.1.3, 1.1.1.70), encoded by NZ_CP016211_1_13020387_13018873 or NZ_CP016211_1_15517313_15515907 or NZ_CP016211_1_2847230_2848525 or NZ_CP016211_1_6107594_6108952 or NZ_CP016211_1_6728941_6727532.
- S-Adenosyl-L-methionine + Histamine ⇌ H+ + S-Adenosyl-homocysteine + 3-Methylhistamine in the cytosol. S-Adenosyl-L-methionine:histamine N-tele-methyltransferase (EC 2.1.1.8), encoded by NZ_CP016211_1_8522406_8523911.
- H2O + O2 + Tryptamine → H2O2 + NH3 + Indoleacetaldehyde in the cytosol. Tryptamine:oxygen oxidoreductase(deaminating)(flavin-containing) (EC 1.4.3.4, 1.4.3.9), encoded by NZ_CP016211_1_7279936_7278818.
- H2O + NAD + Indoleacetaldehyde ⇌ 2 H+ + NADH + Indoleacetate in the cytosol. Indole-3-acetaldehyde:NAD+ oxidoreductase (EC 1.2.1.3, 1.1.1.70), encoded by NZ_CP016211_1_13020387_13018873 or NZ_CP016211_1_15517313_15515907 or NZ_CP016211_1_2847230_2848525 or NZ_CP016211_1_6107594_6108952 or NZ_CP016211_1_6728941_6727532.
- H2O + NAD + 2-Propyn-1-al ⇌ 2 H+ + NADH + Propynoate in the cytosol. 2-Propyn-1-al:NAD+ oxidoreductase (EC 1.2.1.3, 1.1.1.70), encoded by NZ_CP016211_1_13020387_13018873 or NZ_CP016211_1_15517313_15515907 or NZ_CP016211_1_2847230_2848525 or NZ_CP016211_1_6107594_6108952 or NZ_CP016211_1_6728941_6727532.
- 2 H2O + NAD + Glucurone → 3 H+ + NADH + D-Glucarate in the cytosol. D-Glucuronolactone:NAD+ oxidoreductase (EC 1.2.1.3, 1.1.1.70), encoded by NZ_CP016211_1_13020387_13018873 or NZ_CP016211_1_15517313_15515907 or NZ_CP016211_1_2847230_2848525 or NZ_CP016211_1_6107594_6108952 or NZ_CP016211_1_6728941_6727532.
- H2O + O2 + 1,3-Propanediamine → H2O2 + NH3 + 3-Aminopropanal in the cytosol. primary-amine oxidase (EC 1.4.3.22), no gene assigned.
- H2O + NAD + 4-Trimethylammoniobutanal ⇌ 2 H+ + NADH + gamma-butyrobetaine in the cytosol. 4-Trimethylammoniobutanal:NAD+ 1-oxidoreductase (EC 1.2.1.3, 1.1.1.70), encoded by NZ_CP016211_1_13020387_13018873 or NZ_CP016211_1_14442815_14441388 or NZ_CP016211_1_15517310_15515874 or NZ_CP016211_1_2847230_2848525 or NZ_CP016211_1_3995196_3993784 or NZ_CP016211_1_6107579_6108919 or NZ_CP016211_1_6728941_6727532.
- H2O + NAD + Protocatechuatealdehyde ⇌ 2 H+ + NADH + Homoprotocatechuate in the cytosol. 3,4-Dihydroxyphenylacetaldehyde:NAD+ oxidoreductase (EC 1.2.1.3, 1.1.1.70), encoded by NZ_CP016211_1_13020387_13018873 or NZ_CP016211_1_15517313_15515907 or NZ_CP016211_1_2847230_2848525 or NZ_CP016211_1_6107594_6108952 or NZ_CP016211_1_6728941_6727532.
- H2O + NAD + 3-Oxo-2-methylpropanoate ⇌ 2 H+ + NADH + Methylmalonate in the cytosol. (S)-Methylmalonate semialdehyde:NAD+ oxidoreductase (EC 1.2.1.3, 1.1.1.70), encoded by NZ_CP016211_1_13020387_13018873 or NZ_CP016211_1_15517313_15515907 or NZ_CP016211_1_2847230_2848525 or NZ_CP016211_1_6107594_6108952 or NZ_CP016211_1_6728941_6727532.
- H2O + NAD + 3alpha,7alpha-Dihydroxy-5beta-cholestan-26-al ⇌ 2 H+ + NADH + 3alpha,7alpha-Dihydroxy-5beta-cholestanate in the cytosol. 3alpha,7alpha-Dihydroxy-5beta-cholestan-26-al:NAD+ oxidoreductase (EC 1.2.1.3, 1.1.1.70), encoded by NZ_CP016211_1_13020387_13018873 or NZ_CP016211_1_15517313_15515907 or NZ_CP016211_1_2847230_2848525 or NZ_CP016211_1_6107594_6108952 or NZ_CP016211_1_6728941_6727532.
- H2O + NAD + 3,4-Dihydroxymandelaldehyde ⇌ 2 H+ + NADH + Dihydroxymandelic acid in the cytosol. 3,4-Dihydroxymandelaldehyde:NAD+ oxidoreductase (EC 1.2.1.3, 1.1.1.70), encoded by NZ_CP016211_1_13020387_13018873 or NZ_CP016211_1_15517313_15515907 or NZ_CP016211_1_2847230_2848525 or NZ_CP016211_1_6107594_6108952 or NZ_CP016211_1_6728941_6727532.
- H2O + NAD + 3-Methoxy-4-hydroxyphenylglycolaldehyde ⇌ 2 H+ + NADH + Vanillylmandelic acid in the cytosol. 3-Methoxy-4-hydroxyphenylglycolaldehyde:NAD+ oxidoreductase (EC 1.2.1.3, 1.1.1.70), encoded by NZ_CP016211_1_13020387_13018873 or NZ_CP016211_1_15517313_15515907 or NZ_CP016211_1_2847230_2848525 or NZ_CP016211_1_6107594_6108952 or NZ_CP016211_1_6728941_6727532.
- H2O + NAD + 5-Hydroxyindoleacetaldehyde ⇌ 2 H+ + NADH + 5-Hydroxyindoleacetate in the cytosol. 5-Hydroxyindoleacetaldehyde:NAD+ oxidoreductase (EC 1.2.1.3, 1.1.1.70), encoded by NZ_CP016211_1_13020387_13018873 or NZ_CP016211_1_15517313_15515907 or NZ_CP016211_1_2847230_2848525 or NZ_CP016211_1_6107594_6108952 or NZ_CP016211_1_6728941_6727532.
- H2O + NAD + N4-Acetylaminobutanal ⇌ 2 H+ + NADH + 4-Acetamidobutanoate in the cytosol. N4-Acetylaminobutanal:NAD+ oxidoreductase (EC 1.2.1.3, 1.1.1.70), encoded by NZ_CP016211_1_13020387_13018873 or NZ_CP016211_1_15517313_15515907 or NZ_CP016211_1_2847230_2848525 or NZ_CP016211_1_6107594_6108952 or NZ_CP016211_1_6728941_6727532.
- H2O + NAD + 2-Chloroethanal ⇌ 2 H+ + NADH + Chloroacetic acid in the cytosol. Chloroacetaldehyde:NAD+ oxidoreductase (EC 1.2.1.3, 1.1.1.70), encoded by NZ_CP016211_1_13020387_13018873 or NZ_CP016211_1_15517313_15515907 or NZ_CP016211_1_2847230_2848525 or NZ_CP016211_1_6107594_6108952 or NZ_CP016211_1_6728941_6727532.
- H2O + O2 + N-Methylputrescine → H2O2 + NH3 + 4-Methylaminobutanal in the cytosol. rxn03639 (EC 1.4.3.22), no gene assigned.
- H2O + NAD + Perillaldehyde ⇌ 2 H+ + NADH + Perillic acid in the cytosol. Aldehyde:NAD+ oxidoreductase (EC 1.2.1.3, 1.1.1.70), encoded by NZ_CP016211_1_13020387_13018873 or NZ_CP016211_1_15517313_15515907 or NZ_CP016211_1_2847230_2848525 or NZ_CP016211_1_6107594_6108952 or NZ_CP016211_1_6728941_6727532.
- H2O + NAD + octanal ⇌ 2 H+ + NADH + octanoate in the cytosol. 1-octanal dehydrogenase (NAD+) (EC 1.2.1.3, 1.1.1.70), encoded by NZ_CP016211_1_13020387_13018873 or NZ_CP016211_1_15517313_15515907 or NZ_CP016211_1_2847230_2848525 or NZ_CP016211_1_6107594_6108952 or NZ_CP016211_1_6728941_6727532.
- H2O + NAD + 1-Octanal ⇌ 2 H+ + NADH + octanoate in the cytosol. fatty aldehyde dehydrogenase (EC 1.2.1.3, 1.1.1.70), encoded by NZ_CP016211_1_13020387_13018873 or NZ_CP016211_1_15517313_15515907 or NZ_CP016211_1_2847230_2848525 or NZ_CP016211_1_6107594_6108952 or NZ_CP016211_1_6728941_6727532.
- H2O + NAD + 3-Butyn-1-al ⇌ 2 H+ + NADH + 3-Butynoate in the cytosol. 3-Butyn-1-al:NAD+ oxidoreductase (EC 1.2.1.3, 1.1.1.70), encoded by NZ_CP016211_1_13020387_13018873 or NZ_CP016211_1_15517313_15515907 or NZ_CP016211_1_2847230_2848525 or NZ_CP016211_1_6107594_6108952 or NZ_CP016211_1_6728941_6727532.